Organism: Oryza brachyantha
Source: MapMan bin assignment (PLAZA 5.0)

Small GTPase (3):
LOC102719622, LOC102719441, OB01G23850

Guanyl-nucleotide exchange factor (1):
LOC102700096

Sar1-GTPase-regulating (2):
LOC102701327, LOC102714103

MapMan bin: Vesicle trafficking > ER export trafficking > Coat protein II (COPII) coatomer machinery > coat protein recruiting
Identifier: 22.1.1.2
Parent bin: Vesicle trafficking > ER export trafficking > Coat protein II (COPII) coatomer machinery
Child terms with annotated genes: Vesicle trafficking > ER export trafficking > Coat protein II (COPII) coatomer machinery > coat protein recruiting > small GTPase (Sar1) (3); Vesicle trafficking > ER export trafficking > Coat protein II (COPII) coatomer machinery > coat protein recruiting > guanyl-nucleotide exchange factor (Sec12) (1); Vesicle trafficking > ER export trafficking > Coat protein II (COPII) coatomer machinery > coat protein recruiting > Sar1-GTPase-regulating protein (Sec16) (2)
